A KEGG organism pathway
Organism: Candidatus Nitrospira inopinata (Prokaryotes > Bacteria > Nitrospirota > Nitrospira)
Projected from a reference pathway through KEGG orthologs, so not all of it need apply to this organism.

[Reactions]
L-Tyrosine <=> 3-(4-Hydroxyphenyl)pyruvate. L-Tyrosine + 2-Oxoglutarate <=> 3-(4-Hydroxyphenyl)pyruvate + L-Glutamate (R00734, EC 2.6.1.1, 2.6.1.9). Catalysed by aspartate aminotransferase: aspC (NITINOP_2668); histidinol-phosphate aminotransferase: hisC (NITINOP_1286).

Name of this pathway: Novobiocin biosynthesis - Candidatus Nitrospira inopinata
KEGG pathway nio00401
Class: Metabolism > Biosynthesis of other secondary metabolites
